AGTR1: predicted functional interactions
Reactome functional interaction network. Organism: Homo sapiens.

- AGTR1 has a predicted functional interaction (classifier score) with ACE2 (0.91), AGTRAP (0.91), APLNR (0.89), ARRB1 (0.94), ARRB2 (0.89), BDKRB2 (0.88), PLCG1 (0.90).